Organism: Brassica oleracea
Source: MapMan bin assignment (PLAZA 5.0)

Genes assigned to this bin (1):
- BolC7t43955H

MapMan bin: RNA processing > organelle machinery > RNA modification > C-to-U RNA editing > PPR-type RNA editing factor activities > RNA editing factor (REME1)
Identifier: 16.11.3.3.4.23
Parent bin: RNA processing > organelle machinery > RNA modification > C-to-U RNA editing > PPR-type RNA editing factor activities
